Protein biosynthesis > organelle machinery > mitochondrial ribosome biogenesis > small ribosomal subunit proteome > component mS82
Zea mays, MapMan bin assignment (MapMan store resource 537)

Identifier: 17.6.1.3.32
Parent bin: Protein biosynthesis > organelle machinery > mitochondrial ribosome biogenesis > small ribosomal subunit proteome

Genes assigned to this bin (1):
- LOC101202700 (uncharacterized LOC101202700)
